Organism: Porphyromonas asaccharolytica DSM 20707. Proteins placed by automatic annotation (unreviewed entries).

Member: UDP-glucose 4-epimerase (EC 5.1.3.2). Genes: Poras_1409 (F4KMW4)
  UDP-alpha-D-glucose = UDP-alpha-D-galactose [RHEA:22168]

Pathway: galactose metabolism (carbohydrate metabolism) in Porphyromonas asaccharolytica DSM 20707.
